Malonyl-CoA biosynthesis in Komagataeibacter rhaeticus

Class: Lipid metabolism. Proteins placed by automatic annotation (unreviewed entries).

Sub-pathway: malonyl-CoA from acetyl-CoA
Step 1 of 1: biotin carboxylase (EC 6.3.4.14). Genes: accC (GWK63_00565, A0A181C6L1), accC (GWK63_05875, A0A181C9G6)
  N(6)-biotinyl-L-lysyl-[protein] + hydrogencarbonate + ATP = N(6)-carboxybiotinyl-L-lysyl-[protein] + ADP + phosphate + H(+) [RHEA:13501]
Step 1 of 1: acetyl-CoA carboxytransferase (EC 2.1.3.15). Genes: accD (GWK63_00180, A0A181C6F3), accA (GWK63_03410, A0A858JMH9)
  N(6)-carboxybiotinyl-L-lysyl-[protein] + acetyl-CoA = N(6)-biotinyl-L-lysyl-[protein] + malonyl-CoA [RHEA:54728]
